Glyoxylate cycle in Amycolatopsis sulphurea

Class: Carbohydrate metabolism. Proteins placed by automatic annotation (unreviewed entries).

Sub-pathway: (S)-malate from isocitrate
Step 2 of 2: malate synthase (EC 2.3.3.9). Genes: ATK36_1707 (A0A2A9F5V6), ATK36_1889 (A0A2A9F7C5)
  glyoxylate + acetyl-CoA + H2O = (S)-malate + CoA + H(+) [RHEA:18181]
